Chromatin organisation > post-translational histone modification > histone lysine methylation > JmjC group histone demethylase activities > histone demethylase (PKDM12)
Triticum aestivum, MapMan bin assignment (PLAZA 5.0)

Identifier: 12.3.3.8.8
Parent bin: Chromatin organisation > post-translational histone modification > histone lysine methylation > JmjC group histone demethylase activities

Genes assigned to this bin (6):
LOC123157476, LOC123151191, LOC123165350, LOC123104170, LOC123112409, TraesCS5D03G0626700
